Protein sumoylation in Fusarium vanettenii 77-13-4

Class: Protein modification. Proteins placed by automatic annotation (unreviewed entries).

Other members. Genes: NECHADRAFT_67189 (C7YLQ9), NECHADRAFT_78867 (C7YPT7), NECHADRAFT_62176 (C7Z9W3)
